Threonine and Lysine Metabolism in Halocynthiibacter arcticus PAMC 20958
Subsystem of EMBL GEMs Halocynthiibacter arcticus PAMC 20958, a genome-scale metabolic model of Halocynthiibacter arcticus PAMC 20958. It holds 14 reactions and 17 genes.
The model file names no subsystems; reactions are grouped by the subsystem or pathway that their identifiers have in BiGG, VMH, KEGG or MetaCyc, so a group may be only a fragment of its pathway.

- L-Aspartate + ATP <=> 4-Phospho-L-aspartate + ADP in the cytosol. Aspartate kinase (EC 2.7.2.4), encoded by WP_039003209.1.
- L-Aspartate 4-semialdehyde + Nicotinamide adenine dinucleotide phosphate + Phosphate <=> 4-Phospho-L-aspartate + H+ + Nicotinamide adenine dinucleotide phosphate - reduced in the cytosol. Aspartate-semialdehyde dehydrogenase (EC 1.2.1.11), encoded by WP_039002400.1.
- L-Allo-threonine + Nicotinamide adenine dinucleotide phosphate <=> L-2-Amino-3-oxobutanoate + H+ + Nicotinamide adenine dinucleotide phosphate - reduced in the cytosol. L-allo-threonine dehydrogenase (EC 1.1.1.381), no gene assigned.
- L-Homoserine + Nicotinamide adenine dinucleotide phosphate <=> L-Aspartate 4-semialdehyde + H+ + Nicotinamide adenine dinucleotide phosphate - reduced in the cytosol. Homoserine dehydrogenase (NADPH) (EC 1.1.1.3), encoded by WP_039001083.1.
- L-Aspartate 4-semialdehyde + Pyruvate => 2,3-Dihydrodipicolinate + H+ + 2 H2O in the cytosol. Dihydrodipicolinate synthase, encoded by WP_039000899.1 or WP_039001835.1 or WP_039003852.1.
- 2,3-Dihydrodipicolinate + H+ + Nicotinamide adenine dinucleotide phosphate - reduced => Nicotinamide adenine dinucleotide phosphate + 2,3,4,5-Tetrahydrodipicolinate in the cytosol. Dihydrodipicolinate reductase (NADPH) (EC 1.3.1.26), encoded by WP_039001156.1.
- H2O + Succinyl-CoA + 2,3,4,5-Tetrahydrodipicolinate => Coenzyme A + N-Succinyl-2-L-amino-6-oxoheptanedioate in the cytosol. Tetrahydrodipicolinate succinylase (EC 2.3.1.117), encoded by WP_039000288.1.
- 2-Oxoglutarate + N-Succinyl-LL-2,6-diaminoheptanedioate <=> L-Glutamate + N-Succinyl-2-L-amino-6-oxoheptanedioate in the cytosol. Succinyldiaminopimelate transaminase (EC 2.6.1.17), encoded by WP_039002727.1 or WP_039003370.1.
- ATP + L-Homoserine => ADP + H+ + O-Phospho-L-homoserine in the cytosol. Homoserine kinase (EC 2.7.1.39), no gene assigned.
- H2O + O-Phospho-L-homoserine => Phosphate + L-Threonine in the cytosol. Threonine synthase (EC 4.2.3.1), encoded by WP_039001467.1.
- H2O + N-Succinyl-LL-2,6-diaminoheptanedioate => LL-2,6-Diaminoheptanedioate + Succinate in the cytosol. Succinyl-diaminopimelate desuccinylase (EC 3.5.1.18), encoded by WP_039000284.1 or WP_052275059.1 or WP_082802270.1.
- LL-2,6-Diaminoheptanedioate <=> Meso-2,6-Diaminoheptanedioate in the cytosol. Diaminopimelate epimerase (EC 5.1.1.7), encoded by WP_039003222.1.
- Meso-2,6-Diaminoheptanedioate + H+ => CO2 + L-Lysine in the cytosol. Diaminopimelate decarboxylase (EC 4.1.1.20), encoded by WP_039001851.1.
- H+ + L-Lysine => 1,5-Diaminopentane + CO2 in the cytosol. Lysine decarboxylase (EC 4.1.1.18), encoded by WP_039004608.1.